EMBL GEMs Domibacillus indicus SD 111: Purine metabolism
Organism: Domibacillus indicus SD 111
3 reactions and 3 genes.
The model file names no subsystems; reactions are grouped by the subsystem or pathway that their identifiers have in BiGG, VMH, KEGG or MetaCyc, so a group may be only a fragment of its pathway.

1. Allantoin transport in via proton symport (ALLTNt2r)
   Allantoin [extracellular space] + H+ [extracellular space] <=> Allantoin [cytosol] + H+ [cytosol]
   Genes: WP_046174849.1

2. Deoxyadenosine kinase (DADNK), EC 2.7.1.76
   ATP + Deoxyadenosine => ADP + DAMP + H+  (cytosol)
   Genes: WP_046174946.1

3. Nucleoside diphosphate kinase  ATPIDP (NDPK9), EC 2.7.4.6
   ATP + IDP => ADP + ITP  (cytosol)
   Genes: WP_046173722.1